Organism: Gordonia mangrovi. Proteins placed by automatic annotation (unreviewed entries).

Sub-pathway: L-homocysteine from O-succinyl-L-homoserine
Step 1 of 1. Genes: metZ (GIY30_00640, A0A6L7GKW3)
  O-succinyl-L-homoserine + hydrogen sulfide = L-homocysteine + succinate [RHEA:27826]

Sub-pathway: L-homoserine from L-aspartate
Step 1 of 3: aspartate kinase (EC 2.7.2.4). Genes: GIY30_20795 (A0A6L7GV70)
  L-aspartate + ATP = 4-phospho-L-aspartate + ADP [RHEA:23776]
Step 2 of 3: aspartate-semialdehyde dehydrogenase (EC 1.2.1.11). Genes: asd (GIY30_20790, A0A6L7GUY1)
  L-aspartate 4-semialdehyde + phosphate + NADP(+) = 4-phospho-L-aspartate + NADPH + H(+) [RHEA:24284]
Step 3 of 3: homoserine dehydrogenase (EC 1.1.1.3). Genes: GIY30_17760 (A0A6L7GUQ6)
  L-homoserine + NAD(+) = L-aspartate 4-semialdehyde + NADH + H(+) [RHEA:15757]
  L-homoserine + NADP(+) = L-aspartate 4-semialdehyde + NADPH + H(+) [RHEA:15761]

Sub-pathway: L-methionine from L-homocysteine (MetH route)
Step 1 of 1: methionine synthase (EC 2.1.1.13). Genes: metH (GIY30_12475, A0A6L7GQH4)
  (6S)-5-methyl-5,6,7,8-tetrahydrofolate + L-homocysteine = (6S)-5,6,7,8-tetrahydrofolate + L-methionine [RHEA:11172]

Sub-pathway: O-acetyl-L-homoserine from L-homoserine
Step 1 of 1: homoserine O-acetyltransferase (EC 2.3.1.31). Genes: metXA (GIY30_17155, A0A6L7GX16)
  L-homoserine + acetyl-CoA = O-acetyl-L-homoserine + CoA [RHEA:13701]

Pathway: L-methionine biosynthesis via de novo pathway (amino-acid biosynthesis) in Gordonia mangrovi.
